A KEGG organism pathway
Organism: Paucibacter sediminis (Prokaryotes > Bacteria > Betaproteobacteria > Roseateles)
Derived from the reference map by orthology, which does not show that the pathway is active here.
Only part of this genome's gene assignments is listed here.

## Genes
gspK (PFX98_12705): general secretion pathway protein K [K02460]
gspL (PFX98_12700): general secretion pathway protein L [K02461]
gspM (PFX98_12695): general secretion pathway protein M [K02462]
secA (PFX98_01170): preprotein translocase subunit SecA [K03070; EC 7.4.2.8]
secB (PFX98_13355): preprotein translocase subunit SecB [K03071]
secE (PFX98_10160): preprotein translocase subunit SecE [K03073]
secF (PFX98_10505): preprotein translocase subunit SecF [K03074]
secG (PFX98_10925): preprotein translocase subunit SecG [K03075]
secG (PFX98_20180): preprotein translocase subunit SecG [K03075]
secY (PFX98_10340): preprotein translocase subunit SecY [K03076]
ffh (PFX98_13075): signal recognition particle subunit SRP54 [K03106; EC 3.6.5.4]
ftsY (PFX98_13070): fused signal recognition particle receptor [K03110]
tatA (PFX98_01400): sec-independent protein translocase protein TatA [K03116]
tatB (PFX98_01395): sec-independent protein translocase protein TatB [K03117]
tatC (PFX98_01390): sec-independent protein translocase protein TatC [K03118]
yajC (PFX98_10495): preprotein translocase subunit YajC [K03210]
yidC (PFX98_06825): YidC/Oxa1 family membrane protein insertase [K03217]

Name of this pathway: Bacterial secretion system - Paucibacter sediminis
KEGG pathway pais03070
Class: Environmental Information Processing > Membrane transport
